MapMan bin: Cell division > DNA replication > elongation
Species: Oryza sativa Japonica Group
Database: MapMan bin assignment (MapMan store resource 541)
Identifier: 13.1.3
Parent bin: Cell division > DNA replication
Child terms with annotated genes: Cell division > DNA replication > elongation > DNA polymerase alpha complex (4); Cell division > DNA replication > elongation > DNA polymerase delta complex (6); Cell division > DNA replication > elongation > DNA polymerase epsilon complex (4); Cell division > DNA replication > elongation > DNA-tracking platform (6); Cell division > DNA replication > elongation > single-stranded-DNA binding RPA complex (7)

Cell division > DNA replication > elongation > DNA polymerase alpha complex (4):
- LOC4325052 (DNA polymerase alpha catalytic subunit-like)
- LOC4342990 (probable DNA primase large subunit)
- LOC4351872 (uncharacterized LOC4351872)
- LOC9267485 (uncharacterized LOC9267485)

Cell division > DNA replication > elongation > DNA polymerase delta complex (6):
- LOC112936215 (uncharacterized LOC112936215)
- LOC4327080 (uncharacterized LOC4327080)
- LOC4331489 (DNA polymerase delta small subunit-like)
- LOC4344737 (uncharacterized LOC4344737)
- LOC4347604 (uncharacterized LOC4347604)
- LOC4349968 (DNA polymerase delta catalytic subunit-like)

Cell division > DNA replication > elongation > DNA polymerase epsilon complex (4):
LOC4337886, LOC_Os08g36330, LOC4329458, LOC4347894

Cell division > DNA replication > elongation > DNA-tracking platform (6):
LOC4330895, LOC4331062, LOC4334389, LOC4336704, LOC4350754, LOC4351654

Cell division > DNA replication > elongation > single-stranded-DNA binding RPA complex (7):
- LOC4330068 (replication protein A 32 kDa subunit B-like)
- LOC9266781 (replication protein A 32 kDa subunit C-like)
- LOC4332052 (replication protein A 70 kDa DNA-binding subunit B-like)
- LOC4337594 (replication protein A 70 kDa DNA-binding subunit C-like)
- LOC4331236 (replication protein A 32 kDa subunit A-like)
- LOC4327706 (replication protein A 14 kDa subunit-like)
- LOC4330902 (replication protein A 70 kDa DNA-binding subunit A-like)
